16bestgem Fucus serratus MALE: L-isoleucine biosynthesis IV
Organism: Fucus serratus
3 reactions and 11 genes.

reaction | equation | compartment | EC | gene rule | PMID
ACETOOHBUTSYN-RXN: 2-aceto-2-hydroxy-butyrate synthase | H+ + pyruvate + 2-oxobutanoate => (S)-2-aceto-2-hydroxybutanoate + CO2 | cytosol | - | (F_serratus_M_contig2056_6266_1) or (F_serratus_M_contig29_9281_1 and F_serratus_M_contig2275_7117_1) or (F_serratus_M_contig6975_18079_1 and F_serratus_M_contig5_14792_1) | -
BRANCHED-CHAINAMINOTRANSFERILEU-RXN: L-Isoleucine:2-oxoglutarate aminotransferase | L-isoleucine + 2-oxoglutarate <=> L-glutamate + (3S)-3-methyl-2-oxopentanoate | cytosol | - | (F_serratus_M_contig130_2252_1) or (F_serratus_M_contig252_8076_1 and F_serratus_M_contig252_8073_1) or (F_serratus_M_contig951_20887_1 and F_serratus_M_contig951_20883_1) or (F_serratus_M_contig951_20887_1) or (F_serratus_M_contig951_20883_1) | -
DIHYDROXYMETVALDEHYDRAT-RXN: 2,3-Dihydroxy-3-methylvalerate dehydratase | (R)-2,3-dihydroxy-3-methylpentanoate => (3S)-3-methyl-2-oxopentanoate + H2O | cytosol | - | F_serratus_M_contig192_5529_1 | -

Genes: F_serratus_M_contig2056_6266_1, F_serratus_M_contig29_9281_1, F_serratus_M_contig2275_7117_1, F_serratus_M_contig6975_18079_1, F_serratus_M_contig5_14792_1, F_serratus_M_contig130_2252_1, F_serratus_M_contig252_8076_1, F_serratus_M_contig252_8073_1, F_serratus_M_contig951_20887_1, F_serratus_M_contig951_20883_1, F_serratus_M_contig192_5529_1